Calcitonin-like ligand receptors

Organism: Mus musculus
Source: Reactome R-MMU-419812

Inferred computationally, by protein orthology, from the curated human pathway; names of forms and residue numbers follow that pathway's proteins.

Part of: Class B/2 (Secretin family receptors)

PMID: 9646295, 12037140, 3317417, 8387282, 14706825, 10519914

Steps (the source gives no order):

Step 1: CALCA(83-119) binds CALCR
Inputs: CALCR [plasma membrane] + CALCA(85-116) [extracellular region]
Outputs: CALCR:CALCA(83-119) [plasma membrane]
Where:
  CALCR:CALCA(83-119) = complex of CALCR, CALCA(85-116)
PMID: 6148938, 1331173

Step 2: CALCA(83-119) binds CALCA antibodies
Inputs: CALCA antibodies + CALCA(85-116)
Outputs: CALCA(83-119):CALCA antibodies
Compartment: extracellular region
Where:
  CALCA antibodies = any of fremanezumab (9208), galcanezumab (8967), eptinezumab (10694)
  CALCA(83-119):CALCA antibodies = complex of CALCA antibodies, CALCA(85-116)
PMID: 25297013, 32145209, 29255900, 26432182, 32266704, 29171818, 29697153

Step 3: CGRP receptor can bind calcitonin gene-related peptides
Inputs: CALCB(82-118) [extracellular region] + CGRP receptor [plasma membrane]
Outputs: CGRP1 receptor:CGRP [plasma membrane]
Where:
  CGRP receptor = complex of CALCRL, RAMP1
  CGRP1 receptor:CGRP = complex of CALCB(82-118), CGRP receptor
PMID: 8626685, 2177866, 14722252, 2985435, 6609312

Step 4: CALCR binds erenumab
Inputs: erenumab (9250) [extracellular region] + CALCR [plasma membrane]
Outputs: CALCR:erenumab [plasma membrane]
Where:
  CALCR:erenumab = complex of erenumab (9250), CALCR
PMID: 32636324, 26559125, 32851644

Step 5: The adrenomedullin receptor can bind adrenomedullin and intermedin
Inputs: ADM,ADM2 [extracellular region] + Adrenomedullin receptor [plasma membrane]
Outputs: Adrenomedullin receptor:ADM,ADM2 [plasma membrane]
Where:
  ADM,ADM2 = any of ADM(95-146), ADM2(101-147)
  Adrenomedullin receptor = any of CALCRL:RAMP2, CALCRL:RAMP3
  CALCRL:RAMP2 = complex of RAMP2, CALCRL
  CALCRL:RAMP3 = complex of RAMP3, CALCRL
  Adrenomedullin receptor:ADM,ADM2 = complex of ADM,ADM2, Adrenomedullin receptor
PMID: 10217420, 8387282, 14615490, 11693189, 9620797

Step 6: AMY1-3 bind IAPP(34-70)
Inputs: AMY1-3 [plasma membrane] + IAPP(34-70) [extracellular region]
Outputs: AMY1-3:IAPP(34-70) [plasma membrane]
Where:
  AMY1-3 = any of AMY1 receptor, AMY2 receptor, AMY3 receptor
  AMY1 receptor = complex of CALCR, RAMP1
  AMY2 receptor = complex of RAMP2, CALCR
  AMY3 receptor = complex of RAMP3, CALCR
  AMY1-3:IAPP(34-70) = complex of AMY1-3, IAPP(34-70)
PMID: 2608057, 1331173, 9620797

Step 7: CALCR binds gepants
Inputs: CALCR [plasma membrane] + gepants [extracellular region]
Outputs: CALCR:gepants [plasma membrane]
Where:
  gepants = any of rimegepant, ubrogepant, telcagepant, olcegepant, atogepant
  rimegepant = rimegepant [Guide to Pharmacology:10704]
  ubrogepant = ubrogepant [Guide to Pharmacology:10176]
  telcagepant = telcagepant [Guide to Pharmacology:703]
  olcegepant = olcegepant [Guide to Pharmacology:702]
  atogepant = atogepant [Guide to Pharmacology:9730]
  CALCR:gepants = complex of CALCR, gepants
PMID: 20573757, 31556018, 31311674, 31800988, 17665333, 23153230

Step 8: AMY1-3 bind pramlintide
Inputs: AMY1-3 [plasma membrane] + pramlintide [extracellular region]
Outputs: AMY1-3:pramlintide [plasma membrane]
Where:
  pramlintide = pramlintide [Guide to Pharmacology:7482]
  AMY1-3:pramlintide = complex of AMY1-3, pramlintide
PMID: 24169554, 18998755, 9212325, 27061187

Participating genes (14): 10694, 8967, 9208, 9250, Adm, Adm2, Calca, Calcb, Calcr, Calcrl, Iapp, Ramp1, Ramp2, Ramp3